# Arginine biosynthesis - Erwinia sorbitola
KEGG pathway erwi00220
Organism: Erwinia sorbitola (Prokaryotes > Bacteria > Enterobacteria > Erwinia)
The steps and any description are KEGG's general ones. This genome's genes are matched to them by orthology.
Class: Metabolism > Amino acid metabolism

[Ornithine biosynthesis, glutamate => ornithine (module M00028, complete in this genome)]
(1) L-Glutamate => N-Acetyl-L-glutamate. Acetyl-CoA + L-Glutamate <=> CoA + N-Acetyl-L-glutamate (R00259, EC 2.3.1.1). Catalysed by amino-acid N-acetyltransferase: GN242_04075.
(2) N-Acetyl-L-glutamate => N-Acetyl-L-glutamate 5-phosphate. ATP + N-Acetyl-L-glutamate <=> ADP + N-Acetyl-L-glutamate 5-phosphate (R02649, EC 2.7.2.8). Catalysed by acetylglutamate kinase: argB (GN242_20365).
(3) N-Acetyl-L-glutamate 5-phosphate => N-Acetyl-L-glutamate 5-semialdehyde. N-Acetyl-L-glutamate 5-semialdehyde + Orthophosphate + NADP+ <=> N-Acetyl-L-glutamate 5-phosphate + NADPH + H+ (R03443, EC 1.2.1.38). Catalysed by N-acetyl-gamma-glutamyl-phosphate reductase: argC (GN242_08500).
(4) N-Acetyl-L-glutamate 5-semialdehyde => N-Acetylornithine. N-Acetylornithine + 2-Oxoglutarate <=> N-Acetyl-L-glutamate 5-semialdehyde + L-Glutamate (R02283, EC 2.6.1.11). Catalysed by acetylornithine/N-succinyldiaminopimelate aminotransferase: astC (GN242_01615).
(5) N-Acetylornithine => L-Ornithine. N-Acetylornithine + H2O <=> Acetate + L-Ornithine (R00669, EC 3.5.1.16). Catalysed by acetylornithine deacetylase: argE (GN242_20370).

[Arginine biosynthesis, ornithine => arginine (module M00844, complete in this genome)]
(1) Carbamoyl phosphate + L-Ornithine => L-Citrulline. Carbamoyl phosphate + L-Ornithine <=> Orthophosphate + L-Citrulline (R01398, EC 2.1.3.3). Catalysed by ornithine carbamoyltransferase: argF (GN242_02590).
(2) L-Citrulline + L-Aspartate => N-(L-Arginino)succinate. ATP + L-Citrulline + L-Aspartate <=> AMP + Diphosphate + N-(L-Arginino)succinate (R01954, EC 6.3.4.5). Catalysed by argininosuccinate synthase: GN242_20360.
(3) N-(L-Arginino)succinate => L-Arginine + Fumarate. N-(L-Arginino)succinate <=> Fumarate + L-Arginine (R01086, EC 4.3.2.1). Catalysed by argininosuccinate lyase: argH (GN242_20355).

[Ornithine-ammonia cycle (module M00978, partly present)]
(1) Ammonia => L-Glutamine. ATP + L-Glutamate + Ammonia <=> ADP + Orthophosphate + L-Glutamine (R00253, EC 6.3.1.2). Catalysed by glutamine synthetase: GN242_21005.
(2) L-Glutamine => Carbamoyl phosphate. 2 ATP + L-Glutamine + HCO3- + H2O <=> 2 ADP + Orthophosphate + L-Glutamate + Carbamoyl phosphate (R00575, EC 6.3.5.5). Catalysed by carbamoyl-phosphate synthase large subunit: carB (GN242_17805); carbamoyl-phosphate synthase small subunit: carA (GN242_17810).
(3) Carbamoyl phosphate => L-Citrulline. Reaction R01398 (argF), as in step 1 of module M00844.
(4) L-Citrulline => N-(L-Arginino)succinate. Reaction R01954 (GN242_20360), as in step 2 of module M00844.
(5) N-(L-Arginino)succinate => L-Arginine. Reaction R01086 (argH), as in step 3 of module M00844.
(6) L-Arginine => CO2 + Ammonia. Reaction R13308. No gene is listed for this step.

[Further reactions]
- N-Acetyl-L-citrulline => L-Citrulline. N-Acetyl-L-citrulline + H2O <=> Acetate + L-Citrulline (R09107, EC 3.5.1.16). Catalysed by acetylornithine deacetylase: argE.
- L-Arginine => L-Ornithine + Urea. L-Arginine + H2O <=> L-Ornithine + Urea (R00551, EC 3.5.3.1). Catalysed by arginase: GN242_01030.
- L-Glutamate <=> Ammonia. L-Glutamate + NAD+ + H2O <=> 2-Oxoglutarate + Ammonia + NADH + H+ (R00243, EC 1.4.1.3). Catalysed by glutamate dehydrogenase (NAD(P)+): GN242_09850.
- Ammonia <=> Carbamoyl phosphate. ATP + Ammonia + HCO3- <=> ADP + Carbamoyl phosphate + H2O (R00150, EC 2.7.2.2). Catalysed by carbamate kinase: GN242_15820.
- L-Glutamate <=> Ammonia. L-Glutamate + NADP+ + H2O <=> 2-Oxoglutarate + Ammonia + NADPH + H+ (R00248, EC 1.4.1.3, 1.4.1.4). Catalysed by glutamate dehydrogenase (NAD(P)+): GN242_09850; glutamate dehydrogenase (NADP+): GN242_19390.
- L-Glutamine => Ammonia. L-Glutamine + H2O <=> L-Glutamate + Ammonia (R00256, EC 3.5.1.2, 6.3.5.5). Catalysed by glutaminase: glsB (GN242_10490); carbamoyl-phosphate synthase large subunit: carB; carbamoyl-phosphate synthase small subunit: carA.
- Urea <=> Urea-1-carboxylate. ATP + Urea + HCO3- <=> ADP + Orthophosphate + Urea-1-carboxylate (R00774, EC 6.3.4.6). Catalysed by urea/guanidine carboxylase: uca (GN242_10500), uca (GN242_17985).
- Urea-1-carboxylate => CO2. Urea-1-carboxylate + H2O <=> 2 CO2 + 2 Ammonia (R00005, EC 3.5.1.54). Catalysed by allophanate hydrolase: atzF (GN242_17980).
- 2-Oxoglutarate => L-Glutamate. L-Alanine + 2-Oxoglutarate <=> Pyruvate + L-Glutamate (R00258, EC 2.6.1.2). Catalysed by alanine-synthesizing transaminase: GN242_06365.
- 2-Oxoglutarate => L-Glutamate. L-Aspartate + 2-Oxoglutarate <=> Oxaloacetate + L-Glutamate (R00355, EC 2.6.1.1). Catalysed by aspartate aminotransferase: GN242_07755; aspartate aminotransferase: GN242_13505.

[Compounds on the reference map, across all species]
CO2; Ammonia; L-Glutamate; 2-Oxoglutarate; L-Aspartate; L-Arginine; L-Glutamine; L-Ornithine; Urea; Fumarate; Carbamoyl phosphate; L-Citrulline; N-Acetylornithine; N-Acetyl-L-glutamate; Urea-1-carboxylate; N-Acetyl-L-glutamate 5-semialdehyde; N-(L-Arginino)succinate; N-Acetyl-L-glutamate 5-phosphate; N-Acetyl-L-citrulline; LysW-L-glutamate; LysW-L-glutamyl 5-phosphate; LysW-L-glutamate 5-semialdehyde; LysW-L-ornithine

[Modules complete in this genome]
- Ornithine biosynthesis, glutamate => ornithine (M00028)
- Arginine biosynthesis, ornithine => arginine (M00844)

[Related pathways]
- Citrate cycle (TCA cycle); Pyrimidine metabolism; Alanine, aspartate and glutamate metabolism; Arginine and proline metabolism; D-Amino acid metabolism; Nitrogen metabolism
